# Protein biosynthesis > organelle machinery > plastidial ribosome > plastidial ribosome-associated proteins > hibernation-promoting factor (PSRP1)

Organism: Setaria viridis
Source: MapMan bin assignment (PLAZA 5.0)

Genes assigned to this bin (1):
- LOC117838225 (ribosome-binding factor PSRP1, chloroplastic)

Identifier: 17.7.2.3.1
Parent bin: Protein biosynthesis > organelle machinery > plastidial ribosome > plastidial ribosome-associated proteins
